Isopentenyl diphosphate biosynthesis via DXP pathway in Cryobacterium adonitolivorans

Class: Isoprenoid biosynthesis. Proteins placed by automatic annotation (unreviewed entries).

Sub-pathway: isopentenyl diphosphate from 1-deoxy-D-xylulose 5-phosphate
Step 1 of 6: 1-deoxy-D-xylulose-5-phosphate reductoisomerase (EC 1.1.1.267). Genes: dxr (E3O42_12950, A0A4V3IC96)
  2-C-methyl-D-erythritol 4-phosphate + NADP(+) = 1-deoxy-D-xylulose 5-phosphate + NADPH + H(+) [RHEA:13717]
Step 3 of 6: 4-(cytidine 5'-diphospho)-2-C-methyl-D-erythritol kinase (EC 2.7.1.148). Genes: ispE (E3O42_01885, A0A4R8WG47)
  4-CDP-2-C-methyl-D-erythritol + ATP = 4-CDP-2-C-methyl-D-erythritol 2-phosphate + ADP + H(+) [RHEA:18437]
Step 4 of 6: 2-C-methyl-D-erythritol 2,4-cyclodiphosphate synthase (EC 4.6.1.12); 2-C-methyl-D-erythritol 4-phosphate cytidylyltransferase (EC 2.7.7.60). Genes: ispDF (E3O42_04700, A0A4R8W8K0)
  4-CDP-2-C-methyl-D-erythritol 2-phosphate = 2-C-methyl-D-erythritol 2,4-cyclic diphosphate + CMP [RHEA:23864]
  2-C-methyl-D-erythritol 4-phosphate + CTP + H(+) = 4-CDP-2-C-methyl-D-erythritol + diphosphate [RHEA:13429]
Step 5 of 6: (E)-4-hydroxy-3-methylbut-2-enyl-diphosphate synthase (flavodoxin) (EC 1.17.7.3). Genes: ispG (E3O42_12915, A0A4R8W1I9)
  (2E)-4-hydroxy-3-methylbut-2-enyl diphosphate + oxidized [flavodoxin] + H2O + 2 H(+) = 2-C-methyl-D-erythritol 2,4-cyclic diphosphate + reduced [flavodoxin] [RHEA:43604]
Step 6 of 6: 4-hydroxy-3-methylbut-2-enyl diphosphate reductase (EC 1.17.7.4). Genes: ispH (E3O42_02170, A0A4R8WEQ5)
  dimethylallyl diphosphate + 2 oxidized [2Fe-2S]-[ferredoxin] + H2O = (2E)-4-hydroxy-3-methylbut-2-enyl diphosphate + 2 reduced [2Fe-2S]-[ferredoxin] + 2 H(+) [RHEA:24825]
  isopentenyl diphosphate + 2 oxidized [2Fe-2S]-[ferredoxin] + H2O = (2E)-4-hydroxy-3-methylbut-2-enyl diphosphate + 2 reduced [2Fe-2S]-[ferredoxin] + 2 H(+) [RHEA:24488]
